EMBL GEMs Cycloclasticus pugetii PS 1: Putative Transporters
Organism: Cycloclasticus pugetii PS 1
3 reactions and 1 gene.
The model file names no subsystems; reactions are grouped by the subsystem or pathway that their identifiers have in BiGG, VMH, KEGG or MetaCyc, so a group may be only a fragment of its pathway.

reaction | equation | compartment | EC | gene rule | PMID
CYNTt2: Cyanate transport via proton symport | Cyanate [extracellular space] + H+ [extracellular space] → Cyanate [cytosol] + H+ [cytosol] | several | - | - | -
GLUABUTt7: 4-aminobutyrate/glutamate antiport | 4-Aminobutanoate [cytosol] + L-Glutamate [extracellular space] ⇌ L-Glutamate [cytosol] + 4-Aminobutanoate [extracellular space] | several | - | - | -
PPPNt2r: 3-phenylpropionate transport via proton symport, reversible | H+ [extracellular space] + Phenylpropanoate [extracellular space] ⇌ H+ [cytosol] + Phenylpropanoate [cytosol] | several | - | WP_020162440.1 | -